EMBL GEMs Pseudopelagicola gijangensis DSM 100564: Transport
Organism: Pseudopelagicola gijangensis DSM 100564
45 reactions and 63 genes.
The model file names no subsystems; reactions are grouped by the subsystem or pathway that their identifiers have in BiGG, VMH, KEGG or MetaCyc, so a group may be only a fragment of its pathway.

1. 2 Phosphoglycolate transport inout via proton symport
   H+ [extracellular space] + 2-Phosphoglycolate [extracellular space] ⇌ 2-Phosphoglycolate [cytosol] + H+ [cytosol]

2. 3  AMP transport inout via proton symport
   3'-AMP [extracellular space] + H+ [extracellular space] ⇌ H+ [cytosol] + 3'-AMP [cytosol]

3. 3  CMP transport in via proton symport
   3'-cmp [extracellular space] + H+ [extracellular space] ⇌ H+ [cytosol] + 3'-cmp [cytosol]

4. Guanosine 3  phsophate transport inout via proton symport
   3'-GMP [extracellular space] + H+ [extracellular space] ⇌ H+ [cytosol] + 3'-GMP [cytosol]

5. 3  UMP transport in via proton symport
   3'-UMP [extracellular space] + H+ [extracellular space] ⇌ H+ [cytosol] + 3'-UMP [cytosol]

6. L asparagine reversible transport via proton symport
   L-Asparagine [extracellular space] + H+ [extracellular space] ⇌ L-Asparagine [cytosol] + H+ [cytosol]

7. Cadminum transport out via antiport
   Cadmium [cytosol] + H+ [extracellular space] + Potassium [extracellular space] → H+ [cytosol] + Potassium [cytosol] + Cadmium [extracellular space]

8. Choline sulfate transport in via ABC system
   ATP [cytosol] + H2O [cytosol] + Choline sulfate [extracellular space] → ADP [cytosol] + H+ [cytosol] + Phosphate [cytosol] + Choline sulfate [cytosol]

9. Citrate transport in via Ni complex
   Citrate [extracellular space] + H+ [extracellular space] + Nickel [extracellular space] → Citrate [cytosol] + H+ [cytosol] + Nickel [cytosol]

10. Citrate transport in via Co complex
   Citrate [extracellular space] + Co2+ [extracellular space] + H+ [extracellular space] → Citrate [cytosol] + Co2+ [cytosol] + H+ [cytosol]

11. Copper export via ATPase, EC 3.6.3.4
   ATP [cytosol] + Cu2+ [cytosol] + H2O [cytosol] → ADP [cytosol] + H+ [cytosol] + Phosphate [cytosol] + Cu2+ [extracellular space]
   Genes: WP_073251288.1

12. D-serine transport via proton symport
   H+ [extracellular space] + D-Serine [extracellular space] ⇌ H+ [cytosol] + D-Serine [cytosol]

13. 1-deoxy-d-xyluose transport
   1-deoxy-D-xylulose [extracellular space] ⇌ 1-deoxy-D-xylulose [periplasm]

14. Iron (II) transport via ABC system
   ATP [cytosol] + H2O [cytosol] + Fe2+ [extracellular space] → ADP [cytosol] + Fe2+ [cytosol] + H+ [cytosol] + Phosphate [cytosol]
   Genes: WP_073252789.1

15. Formate transport in via proton symport
   Formate [extracellular space] + H+ [extracellular space] → Formate [cytosol] + H+ [cytosol]
   Genes: WP_073252246.1

16. Fructose transport via ATP transporter
   ATP [cytosol] + H2O [cytosol] + D-Fructose [extracellular space] → ADP [cytosol] + D-Fructose [cytosol] + H+ [cytosol] + Phosphate [cytosol]

17. D-fructose transport via PEP:Pyr PTS
   Phosphoenolpyruvate [cytosol] + D-Fructose [extracellular space] → D-Fructose 1-phosphate [cytosol] + Pyruvate [cytosol]
   Genes: WP_073255272.1

18. D-gluconate transport via proton symport, reversible
   D-Gluconate [extracellular space] + H+ [extracellular space] ⇌ D-Gluconate [cytosol] + H+ [cytosol]

19. L-glutamine transport via ABC system, EC 3.6.3.21
   ATP [cytosol] + H2O [cytosol] + L-Glutamine [extracellular space] → ADP [cytosol] + L-Glutamine [cytosol] + H+ [cytosol] + Phosphate [cytosol]
   Genes: WP_073250696.1 and WP_073256920.1 and WP_083599373.1

20. L-glutamate transport via ABC system, EC 3.6.3.21
   ATP [cytosol] + H2O [cytosol] + L-Glutamate [extracellular space] → ADP [cytosol] + L-Glutamate [cytosol] + H+ [cytosol] + Phosphate [cytosol]
   Genes: WP_073250696.1 and WP_073250698.1

21. Glycine transport via ABC system
   ATP [cytosol] + H2O [cytosol] + Glycine [periplasm] → ADP [cytosol] + Glycine [cytosol] + H+ [cytosol] + Phosphate [cytosol]
   Genes: (WP_073252938.1 and WP_073252943.1 and WP_073257277.1 and WP_073257280.1) or (WP_073254842.1 and WP_073254913.1 and WP_073255028.1 and WP_073255035.1 and WP_073255037.1)

22. Glycine betaine transport via proton symport, reversible
   Glycine betaine [extracellular space] + H+ [extracellular space] ⇌ Glycine betaine [cytosol] + H+ [cytosol]
   Genes: WP_073249564.1

23. Hexadecanoate transport via proton symport
   H+ [periplasm] + Hexadecanoate (n-C16:0) [periplasm] → H+ [cytosol] + Hexadecanoate (n-C16:0) [cytosol]
   Genes: WP_073257112.1

24. L-histidine transport via ABC system, EC 3.6.3.21
   ATP [cytosol] + H2O [cytosol] + L-Histidine [extracellular space] → ADP [cytosol] + H+ [cytosol] + L-Histidine [cytosol] + Phosphate [cytosol]
   Genes: WP_073249368.1 and WP_073249370.1 and WP_073249372.1 and WP_073249374.1

25. Indoleacetaldehyde transport  extracellular
   Indole 3 acetaldehyde [cytosol] ⇌ Indole 3 acetaldehyde [extracellular space]

26. L lysine transport out via proton antiport reversible
   L-Lysine [cytosol] + H+ [extracellular space] → H+ [cytosol] + L-Lysine [extracellular space]
   Genes: WP_073248536.1

27. MAN1P transport inout via proton symport
   H+ [extracellular space] + D-Mannose 1-phosphate [extracellular space] ⇌ H+ [cytosol] + D-Mannose 1-phosphate [cytosol]

28. Magnesium transport in/out via permease (no H+)
   Magnesium [extracellular space] → Magnesium [cytosol]
   Genes: WP_073256556.1

29. Manganese transport via ABC system, EC 3.6.3.35
   ATP [cytosol] + H2O [cytosol] + Mn2+ [extracellular space] → ADP [cytosol] + H+ [cytosol] + Mn2+ [cytosol] + Phosphate [cytosol]
   Genes: WP_073248389.1 and WP_073248391.1 and WP_073248393.1 and WP_073248395.1

30. Ammonia ireversible transport (periplasm)
   H+ [periplasm] + Ammonium [periplasm] → H+ [cytosol] + Ammonium [cytosol]
   Genes: WP_073248132.1 or WP_073248641.1

31. O-antigen unit (O5) translocase
   H+ [periplasm] + Undecaprenyl diphosphate galactose-rhamnose-mannose-abequose-acetyl [cytosol] → H+ [cytosol] + Undecaprenyl diphosphate galactose-rhamnose-mannose-abequose-acetyl [periplasm]

32. O-antigen unit (O5) translocase
   Undecaprenyl diphosphate galactose-rhamnose-mannose-abequose-acetyl [periplasm] → Undecaprenyl diphosphate galactose-rhamnose-mannose-abequose-acetyl [extracellular space]

33. Phosphate transport via ABC system, EC 3.6.3.27
   ATP [cytosol] + H2O [cytosol] + Phosphate [extracellular space] → ADP [cytosol] + H+ [cytosol] + 2 Phosphate [cytosol]
   Genes: WP_073254879.1 or (WP_073254873.1 and WP_073254876.1 and WP_073254879.1 and WP_073254926.1)

34. Phosphate transport in/out via three Na+ symporter
   3 Sodium [extracellular space] + Phosphate [extracellular space] → 3 Sodium [cytosol] + Phosphate [cytosol]
   Genes: WP_073256116.1

35. L-proline transport via ABC system
   ATP [cytosol] + H2O [cytosol] + L-Proline [extracellular space] → ADP [cytosol] + H+ [cytosol] + Phosphate [cytosol] + L-Proline [cytosol]
   Genes: WP_073251333.1 and WP_073251335.1 and WP_073251337.1

36. Putrescine transport via ABC system, EC 3.6.3.31
   ATP [cytosol] + H2O [cytosol] + Putrescine [extracellular space] → ADP [cytosol] + H+ [cytosol] + Phosphate [cytosol] + Putrescine [cytosol]
   Genes: (WP_073250547.1 and WP_073254959.1 and WP_073254962.1 and WP_073257239.1) or (WP_073254959.1 and WP_073256145.1 and WP_073256215.1 and WP_073257245.1) or (WP_073255323.1 and WP_073255325.1 and WP_073255327.1 and WP_073255330.1)

37. Agmatine/putrescine antiporter (periplasm)
   Putrescine [cytosol] + Agmatine [periplasm] ⇌ Agmatine [cytosol] + Putrescine [periplasm]
   Genes: WP_073248228.1

38. L-serine transport via ABC system (periplasm)
   ATP [cytosol] + H2O [cytosol] + L-Serine [periplasm] → ADP [cytosol] + H+ [cytosol] + Phosphate [cytosol] + L-Serine [cytosol]
   Genes: WP_073254842.1 and WP_073254913.1 and WP_073255028.1 and WP_073255035.1 and WP_073255037.1

39. Sulfate transport in via proton symport
   H+ [extracellular space] + Sulfate [extracellular space] → H+ [cytosol] + Sulfate [cytosol]
   Genes: WP_073248397.1 or WP_073254412.1

40. Spermidine transport via ABC system, EC 3.6.3.31
   ATP [cytosol] + H2O [cytosol] + Spermidine [extracellular space] → ADP [cytosol] + H+ [cytosol] + Phosphate [cytosol] + Spermidine [cytosol]
   Genes: (WP_073250547.1 and WP_073254959.1 and WP_073254962.1 and WP_073257239.1) or (WP_073254959.1 and WP_073256145.1 and WP_073256215.1 and WP_073257245.1)

41. Sulfur diffusion
   Sulfur [extracellular space] ⇌ Sulfur [cytosol]
   Genes: none (spontaneous)

42. Taurine transport via ABC system, EC 3.6.3.36
   ATP [cytosol] + H2O [cytosol] + Taurine [extracellular space] → ADP [cytosol] + H+ [cytosol] + Phosphate [cytosol] + Taurine [cytosol]
   Genes: WP_073250742.1 and WP_073250744.1 and WP_073250902.1

43. Thiamine transport via ABC system
   ATP [cytosol] + H2O [cytosol] + Thiamin [extracellular space] → ADP [cytosol] + H+ [cytosol] + Phosphate [cytosol] + Thiamin [cytosol]
   Genes: WP_073248236.1 and WP_073248668.1 and WP_073248670.1

44. Xanthine transport in via proton symport
   H+ [extracellular space] + Xanthine [extracellular space] → H+ [cytosol] + Xanthine [cytosol]
   Genes: WP_073256492.1

45. D-xylose transport via ABC system
   ATP [cytosol] + H2O [cytosol] + D-Xylose [extracellular space] → ADP [cytosol] + H+ [cytosol] + Phosphate [cytosol] + D-Xylose [cytosol]
   Genes: WP_073248867.1 and WP_073248869.1 and WP_073257050.1

Genes: WP_073248228.1, WP_073251288.1, WP_073252789.1, WP_073252246.1, WP_073255272.1, WP_073250696.1, WP_073256920.1, WP_083599373.1, WP_073250698.1, WP_073252938.1, WP_073252943.1, WP_073257277.1, WP_073257280.1, WP_073254842.1, WP_073254913.1, WP_073255028.1, WP_073255035.1, WP_073255037.1, WP_073249564.1, WP_073257112.1, WP_073249368.1, WP_073249370.1, WP_073249372.1, WP_073249374.1, WP_073248536.1, WP_073256556.1, WP_073248389.1, WP_073248391.1, WP_073248393.1, WP_073248395.1, WP_073248132.1, WP_073248641.1, WP_073254879.1, WP_073254873.1, WP_073254876.1, WP_073254926.1, WP_073256116.1, WP_073251333.1, WP_073251335.1, WP_073251337.1, WP_073250547.1, WP_073254959.1, WP_073254962.1, WP_073257239.1, WP_073256145.1, WP_073256215.1, WP_073257245.1, WP_073255323.1, WP_073255325.1, WP_073255327.1, WP_073255330.1, WP_073248397.1, WP_073254412.1, WP_073250742.1, WP_073250744.1, WP_073250902.1, WP_073248236.1, WP_073248668.1, WP_073248670.1, WP_073256492.1, WP_073248867.1, WP_073248869.1, WP_073257050.1